A KEGG organism pathway
Organism: Plasmodium adleri (Eukaryotes > Protists > Alveolates > Apicomplexans)
Projected from a reference pathway through KEGG orthologs, so not all of it need apply to this organism.

Reactions
* D-Glucose 1-phosphate => UDP-glucose. UTP + D-Glucose 1-phosphate <=> Diphosphate + UDP-glucose (R00289, EC 2.7.7.64). Catalysed by UDP-sugar pyrophosphorylase: PADL01_0516500 (39740480).
* D-Glucuronate 1-phosphate <=> UDP-glucuronate. UTP + D-Glucuronate 1-phosphate <=> Diphosphate + UDP-glucuronate (R01381, EC 2.7.7.64). Catalysed by UDP-sugar pyrophosphorylase: PADL01_0516500.
* D-Ribulose 5-phosphate <=> D-Xylulose 5-phosphate (R01529, EC 5.1.3.1). Catalysed by ribulose-phosphate 3-epimerase: PADL01_0008400 (39739224), PADL01_1220700 (39742915).

The pathway described above: Pentose and glucuronate interconversions - Plasmodium adleri
KEGG pathway plag00040
Class: Metabolism > Carbohydrate metabolism
